Organism: Seinonella peptonophila. Proteins placed by automatic annotation (unreviewed entries).

Sub-pathway: spermidine from putrescine
Step 1 of 1: spermidine synthase (EC 2.5.1.16). Genes: speE (SAMN05444392_102129, A0A1M4V1Y7), speE (SAMN05444392_102148, A0A1M4V3B9)
  S-adenosyl 3-(methylsulfanyl)propylamine + putrescine = S-methyl-5'-thioadenosine + spermidine + H(+) [RHEA:12721]

Pathway: spermidine biosynthesis (amine and polyamine biosynthesis) in Seinonella peptonophila.
